N(7)-methylguanine-tRNA biosynthesis in Lacunisphaera limnophila

Class: tRNA modification. Proteins placed by automatic annotation (unreviewed entries).

Member: tRNA (guanine(46)-N(7))-methyltransferase (EC 2.1.1.33). Genes: trmB (Verru16b_01040, A0A1D8ASZ4)
  guanosine(46) in tRNA + S-adenosyl-L-methionine = N(7)-methylguanosine(46) in tRNA + S-adenosyl-L-homocysteine [RHEA:42708]
